Pathway: Sulfur metabolism - Deinococcus psychrotolerans
KEGG pathway dph00920
Organism: Deinococcus psychrotolerans (Prokaryotes > Bacteria > Deinococcota > Deinococcus)
Derived from the reference map by orthology, which does not show that the pathway is active here.
Class: Metabolism > Energy metabolism

## Assimilatory sulfate reduction, sulfate => H2S (module M00176, complete in this genome)
Step 1: Sulfate <=> Adenylyl sulfate. ATP + Sulfate <=> Diphosphate + Adenylyl sulfate (R00529, EC 2.7.7.4). Catalysed by sulfate adenylyltransferase: sat (EHF33_06570).
Step 2: Adenylyl sulfate => 3'-Phosphoadenylyl sulfate. ATP + Adenylyl sulfate <=> ADP + 3'-Phosphoadenylyl sulfate (R00509, EC 2.7.1.25). Catalysed by adenylylsulfate kinase: cysC (EHF33_06560).
Step 3: 3'-Phosphoadenylyl sulfate => Sulfite. Thioredoxin + 3'-Phosphoadenylyl sulfate <=> Thioredoxin disulfide + Sulfite + Adenosine 3',5'-bisphosphate (R02021, EC 1.8.4.8). Catalysed by phosphoadenosine phosphosulfate reductase: EHF33_06565.
Step 4: Sulfite <=> Hydrogen sulfide. Hydrogen sulfide + 6 Oxidized ferredoxin + 3 H2O <=> Sulfite + 6 Reduced ferredoxin + 6 H+ (R00859, EC 1.8.7.1). Catalysed by sulfite reductase (ferredoxin): EHF33_06555.

## Further reactions
3-(Methylthio)propanoyl-CoA => 3-(Methylthio)acryloyl-CoA. 3-(Methylthio)propanoyl-CoA + Acceptor <=> 3-(Methylthio)acryloyl-CoA + Reduced acceptor (R11130, EC 1.3.99.41). Catalysed by 3-(methylsulfanyl)propanoyl-CoA dehydrogenase: EHF33_04810.
O-Acetyl-L-serine + Hydrogen sulfide => L-Cysteine. O-Acetyl-L-serine + Hydrogen sulfide <=> L-Cysteine + Acetate (R00897, EC 2.5.1.47). Catalysed by cysteine synthase: cysK (EHF33_12560).
3'-Phosphoadenylyl sulfate => Adenylyl sulfate. 3'-Phosphoadenylyl sulfate + H2O <=> Adenylyl sulfate + Orthophosphate (R00508, EC 3.1.3.7). Catalysed by bifunctional oligoribonuclease and PAP phosphatase NrnA: EHF33_10330.
Thiosulfate => Sulfite. Thiosulfate + Cyanide ion <=> Sulfite + Thiocyanate (R01931, EC 2.8.1.1). Catalysed by thiosulfate/3-mercaptopyruvate sulfurtransferase: EHF33_09700, EHF33_13325, EHF33_15105.
L-Homoserine => O-Succinyl-L-homoserine. Succinyl-CoA + L-Homoserine <=> CoA + O-Succinyl-L-homoserine (R01777, EC 2.3.1.46). Catalysed by homoserine O-acetyltransferase/O-succinyltransferase: EHF33_02870, EHF33_18665, EHF33_18965.

## Other genes on the map
EHF33_06575: ABC transporter substrate-binding protein [K15553]
EHF33_06625: ABC transporter substrate-binding protein [K15553]
EHF33_06580: ABC transporter permease [K15554]
EHF33_06585: ABC transporter ATP-binding protein [K15555; EC 7.6.2.14]

## Modules complete in this genome
Assimilatory sulfate reduction, sulfate => H2S (M00176)
